AGORA2 Bifidobacterium ruminantium DSM 6489: Fructose and mannose metabolism
Organism: Bifidobacterium ruminantium DSM 6489
9 reactions and 7 genes.

1. D-Fructose 1-Phosphate D-Glyceraldehyde-3-Phosphate-Lyase (FBA2), EC 4.1.2.13
   D-Fructose 1-phosphate <-> Dihydroxyacetone phosphate + D-Glyceraldehyde  (cytosol)
   Genes: g.239970.CDS.1533

2. Rhamnulose-1-phosphate aldolase (RMPA), EC 4.1.2.19
   L-Rhamnulose 1-phosphate <-> Dihydroxyacetone phosphate + (S)-lactaldehyde  (cytosol)
   Genes: g.239970.CDS.363

3. Triokinase (TRIOK), EC 2.7.1.28
   ATP + D-Glyceraldehyde -> ADP + Glyceraldehyde 3-phosphate + proton  (cytosol)
   Genes: g.239970.CDS.82

4. mannitol-1-phosphate 5-dehydrogenase (M1PD), EC 1.1.1.17
   D-Mannitol 1-phosphate + Nicotinamide adenine dinucleotide <-> D-Fructose 6-phosphate + proton + Nicotinamide adenine dinucleotide - reduced  (cytosol)

5. D-Fructose-6-phosphate D-erythrose-4-phosphate-lyase (F6PE4PL), EC 4.1.2.22
   D-Fructose 6-phosphate + hydrogenphosphate -> Acetyl phosphate + D-Erythrose 4-phosphate + Water  (cytosol)
   Genes: g.239970.CDS.363

6. Alpha-galactosidase (EC 3.2.1.22) (MANA4)
   Water + mannotriose (beta-1,4) <-> D-Galactose + Melibiose  (cytosol)
   Genes: g.239970.CDS.1322

7. D-Sorbitol Dehydrogenase (D-Fructose Producing) (SBTD_D2), EC 1.1.1.14, 1.1.1.15
   Nicotinamide adenine dinucleotide + D-glucitol -> D-Fructose + proton + Nicotinamide adenine dinucleotide - reduced  (cytosol)
   Genes: g.239970.CDS.1053

8. Hexokinase (D-Fructose:ATP) (HEX7), EC 2.7.1.1, 2.7.1.4
   ATP + D-Fructose -> ADP + D-Fructose 6-phosphate + proton  (cytosol)
   Genes: g.239970.CDS.319

9. xylose isomerase (XYLI2), EC 5.3.1.5
   D-glucose <-> D-Fructose  (cytosol)
   Genes: g.239970.CDS.1420